Selenocysteinyl-tRNA(Sec) biosynthesis in Marinobacter panjinensis

Class: Aminoacyl-tRNA biosynthesis. Proteins placed by automatic annotation (unreviewed entries).

Sub-pathway: L-seryl-tRNA(Sec) from L-serine and tRNA(Sec)
Step 1 of 1: serine--tRNA ligase (EC 6.1.1.11). Genes: serS (FDP08_02960, A0A4U6R2T7)
  tRNA(Sec) + L-serine + ATP = L-seryl-tRNA(Sec) + AMP + diphosphate + H(+) [RHEA:42580]
  tRNA(Ser) + L-serine + ATP = L-seryl-tRNA(Ser) + AMP + diphosphate + H(+) [RHEA:12292]
